Multi-process regulation > UPR (Unfolded Protein Response) signalling > IRE1-bZIP60 pathway > regulatory mediator (SVB)
Zoysia japonica ssp. nagirizaki, MapMan bin assignment (PLAZA 5.0)

Identifier: 27.11.1.3
Parent bin: Multi-process regulation > UPR (Unfolded Protein Response) signalling > IRE1-bZIP60 pathway

Genes assigned to this bin (15):
Zjn_sc00053.1.g00080.1.am.mk, Zjn_sc00043.1.g00980.1.am.mk, Zjn_sc00005.1.g08140.1.sm.mk, Zjn_sc00044.1.g03500.1.am.mk, Zjn_sc00047.1.g03800.1.sm.mk, Zjn_sc00128.1.g00570.1.am.mk, Zjn_sc00026.1.g01330.1.am.mk, Zjn_sc00027.1.g01160.1.sm.mk, Zjn_sc00001.1.g02320.1.am.mk, Zjn_sc00044.1.g03490.1.sm.mk, Zjn_sc00038.1.g02260.1.am.mk, Zjn_sc00132.1.g00470.1.sm.mk, Zjn_sc00008.1.g07740.1.am.mk, Zjn_sc00018.1.g00380.1.am.mk, Zjn_sc00043.1.g03810.1.am.mk
